MapMan bin: Lipid metabolism > lipid trafficking > endoplasmic reticulum-plasma membrane lipid transfer
Species: Eragrostis curvula
Database: MapMan bin assignment (PLAZA 5.0)
Identifier: 5.8.1
Parent bin: Lipid metabolism > lipid trafficking
Child terms with annotated genes: Lipid metabolism > lipid trafficking > endoplasmic reticulum-plasma membrane lipid transfer > lipid transfer protein (ORP3a) (1); Lipid metabolism > lipid trafficking > endoplasmic reticulum-plasma membrane lipid transfer > endoplasmic reticulum-plasma membrane tethering protein (SYTa/b/c) (3)

Lipid metabolism > lipid trafficking > endoplasmic reticulum-plasma membrane lipid transfer > lipid transfer protein (ORP3a) (1):
EJB05_07185

Lipid metabolism > lipid trafficking > endoplasmic reticulum-plasma membrane lipid transfer > endoplasmic reticulum-plasma membrane tethering protein (SYTa/b/c) (3):
EJB05_43716, EJB05_21786, EJB05_41997
